Valine, leucine and isoleucine degradation in Pedobacter agri PB92
Subsystem of EMBL GEMs Pedobacter agri PB92, a genome-scale metabolic model of Pedobacter agri PB92. It holds 4 reactions and 2 genes.
The model file names no subsystems; reactions are grouped by the subsystem or pathway that their identifiers have in BiGG, VMH, KEGG or MetaCyc, so a group may be only a fragment of its pathway.

1. 3-hydroxyacyl-CoA dehydratase (3-hydroxyisobutyryl-CoA) (mitochondria), EC 4.2.1.17
   H2O + 2-Methylprop-2-enoyl-CoA → (S)-3-Hydroxyisobutyryl-CoA  (cytosol)

2. 2 Methylprop 2 enoyl CoA  2 Methylbut 2 enoyl CoA, EC 4.2.1.17
   H2O + Trans-2-Methylbut-2-enoyl-CoA ⇌ (S)-3-Hydroxy-2-methylbutyryl-CoA  (cytosol)

3. 3 hydroxyacyl CoA dehydrogenase  2 Methylacetoacetyl CoA, EC 1.1.1.35
   NAD+ + (S)-3-Hydroxy-2-methylbutyryl-CoA ⇌ H+ + NADH + 2-Methyl-3-acetoacetyl-CoA  (cytosol)
   Genes: OQZ29_RS14055 [WP_010600575_1]

4. 2-Methylacetyl-CoA thiolase, EC 2.3.1.9
   CoA + 2-Methyl-3-acetoacetyl-CoA → Acetyl-CoA + Propanoyl-CoA  (cytosol)
   Genes: OQZ29_RS14060 [WP_010600574_1]

Genes: OQZ29_RS14055, OQZ29_RS14060